One subsystem of Chlorella Ohadii GEM (fayazsoleymani/c_ohadii_GEM), a genome-scale metabolic model of Chlorella ohadii: 10 reactions and 6 genes.
The model file names no subsystems; reactions are grouped by the subsystem or pathway that their identifiers have in BiGG, VMH, KEGG or MetaCyc, so a group may be only a fragment of its pathway.

reaction | equation | compartment | EC | gene rule | PMID
trans-4-hexen-3-one reductase | trans-4-hexen-3-one + NADPH + H+ => hexan-3-one + NADP+ | cytoplasm | - | KAI7838618.1 | -
acrolein aldehyde reductase | acrolein [cytoplasm] + NADPH [cytoplasm] + H+ [cytoplasm] => pmet_ALLYL-ALCOHOL-DEHYDROGENASE-RXN [0] | several | 1.1.1.54 | KAI7837710.1 or KAI7845264.1 | -
but-1-en-3-one reductase | but-3-en-2-one [cytoplasm] + NADPH [cytoplasm] + H+ [cytoplasm] + 1.81338e-05 prot_KAI7842175.1 [0] => butan-2-one [cytoplasm] + NADP+ [cytoplasm] | several | - | KAI7838618.1 | -
trans-2-hexenal reductase;trans-hexenal reductase;trans-2-hexenal reducatase | NADPH + (E)-2-hexenal + H+ => NADP+ + (E)-2-hexenol | cytoplasm | 1.1.1.2 | KAI7837710.1 or KAI7840656.1 or KAI7844205.1 or KAI7845264.1 | -
1-penten-3-one reductase | pent-1-en-3-one + NADPH + H+ => 1-pentan-3-one + NADP+ | cytoplasm | - | KAI7838618.1 | -
crotonaldehyde redutase | (Z)-but-2-enal + NADPH + H+ => 1-butanal + NADP+ | cytoplasm | - | KAI7838618.1 | -
methylglyoxal reductase | methylglyoxal [cytoplasm] + NADPH [cytoplasm] + H+ [cytoplasm] => pmet_RXN0-4281 [0] | several | 1.1.1.21 | KAI7837710.1 or KAI7840021.1 or KAI7840656.1 or KAI7845264.1 | -
acrolein reductase | acrolein [cytoplasm] + NADPH [cytoplasm] + H+ [cytoplasm] + 1.60982e-05 prot_KAI7839061.1 [0] => 1-propanal [cytoplasm] + NADP+ [cytoplasm] | several | - | KAI7838618.1 | -
cis-3-hexenal reducatase;cis-3-hexenal reductase | (Z)-3-hexanal + H+ + NADPH => (3Z)-hex-3-en-1-ol + NADP+ | endoplasmicReticulum | - | KAI7840656.1 | -
trans-2-pentenal reductase;trans-2-pentenal reducatase;trans-pentenal reductase_endoplasmicReticulum | H+ + NADPH + (E)-2-pentenal => NADP+ + (E)-2-pentenol | endoplasmicReticulum | - | KAI7837710.1 or KAI7840656.1 or KAI7844205.1 or KAI7845264.1 | -

Genes: KAI7838618.1, KAI7837710.1, KAI7845264.1, KAI7840656.1, KAI7844205.1, KAI7840021.1

Subsystem: detoxification of reactive carbonyls in chloroplasts